Osmoregulated periplasmic glucan (OPG) biosynthesis in Caldimonas thermodepolymerans

Class: Glycan metabolism. Proteins placed by automatic annotation (unreviewed entries).

Other members. Genes: opgD (C1702_13460, A0A2S5T278), C1702_06085 (A0A2S5T6Y7)
